Organism: Malus domestica
Source: MapMan bin assignment (PLAZA 5.0)

Genes assigned to this bin (30):
MD03G1163600, MD05G1298900, MD17G1222800, MD16G1136100, MD15G1171600, MD15G1153500, MD11G1056100, MD10G1278400, MD01G1087300, MD07G1157500, MD13G1139700, MD11G1061700, MD04G1171600, MD08G1206900, MD05G1280400, MD16G1204900, MD04G1172200, MD13G1203400, MD10G1258700, MD15G1039300, MD15G1390800, MD02G1030100, MD03G1059600, MD12G1185400, MD13G1265500,
MD03G1054700, MD10G1278300, MD01G1163600, MD12G1185000, MD05G1298800

MapMan bin: Protein modification > phosphorylation > CAMK protein kinase superfamily > SNF1-related protein kinase (SnRK3)
Identifier: 18.4.5.3
Parent bin: Protein modification > phosphorylation > CAMK protein kinase superfamily
